2795027.4 (emmamglass/ProbioticsAndWomensHealth): Cysteine and methionine metabolism
Organism: Capnocytophaga periodontitidis
20 reactions and 21 genes.
The model file names no subsystems; reactions are grouped by the subsystem or pathway that their identifiers have in BiGG, VMH, KEGG or MetaCyc, so a group may be only a fragment of its pathway.
Gene identifiers with a prefix, such as capn:CBG49_11220, appear to be sequence matches in KEGG and can belong to other species.

reaction | equation | compartment | EC | gene rule | PMID
5'-methylthioadenosine nucleosidase | 5-Methylthioadenosine + H2O ⇌ 5-Methylthio-D-ribose + Adenine | cytosol | 3.2.2.16, 3.2.2.9 | capn:CBG49_11220 | -
S-Adenosyl-L-homocysteine homocysteinylribohydrolase | H2O + S-Adenosyl-homocysteine ⇌ S-Ribosylhomocysteine + Adenine | cytosol | 3.2.2.9 | capn:CBG49_11220 | -
S-(5-deoxy-D-ribos-5-yl)-L-homocysteine homocysteine-lyase[(4S)-4,5-dihydroxypentan-2,3-dione-forming] | S-Ribosylhomocysteine → N-(3-Oxododecanoyl)homoserine lactone + Homocysteine | cytosol | 4.4.1.21 | cspu:CGC55_09025 | -
5-Methyltetrahydropteroyltriglutamate---Homocysteine S-Methyltransferase | Homocysteine + 5-Methyltetrahydropteroyltri-L-glutamate → L-Methionine + Tetrahydropteroyltri-L-glutamate | cytosol | 2.1.1.14 | capn:CBG49_12965 | -
5-Methyltetrahydrofolate:L-homocysteine S-methyltransferase | 5-Methyltetrahydrofolate + Homocysteine ⇌ L-Methionine + Tetrahydrofolate | cytosol | 2.1.1.13 | daa:AKL17_2636 | -
Methionine Adenosyltransferase | H2O + ATP + L-Methionine → Phosphate + PPi + S-Adenosyl-L-methionine + H+ | cytosol | 2.5.1.6 | capn:CBG49_07045 | -
DNA (cytosine-5-)-methyltransferase | DNA cytosine + S-Adenosyl-L-methionine ⇌ DNA 5-methylcytosine + S-Adenosyl-homocysteine + H+ | cytosol | 2.1.1.37 | dsw:QR90_05065 or echg:FY206_05140 or mani:DP067_03585 | -
2-keto-4-methylthiobutyrate transamination | 4-methylthio 2-oxobutyrate + L-Glutamate ⇌ 2-Oxoglutarate + L-Methionine | cytosol | 2.6.1.5, 2.6.1.57 | mdv:C5Q96_00430 | -
L-Cysteate:2-oxoglutarate aminotransferase | L-Cysteate + 2-Oxoglutarate ⇌ L-Glutamate + 3-Sulfopyruvate | cytosol | 2.6.1.1 | capn:CBG49_11880 or capn:CBG49_09410 | -
3-Sulfino-L-Alanine:2-Oxoglutarate Aminotransferase | 3-Sulfinoalanine + 2-Oxoglutarate ⇌ 3-Sulfinopyruvate + L-Glutamate | cytosol | 2.6.1.1 | capn:CBG49_11880 or capn:CBG49_09410 | -
CGT | Mercaptopyruvate + L-Glutamate ⇌ 2-Oxoglutarate + L-Cysteine | cytosol | 2.6.1.1, 2.6.1.3 | capn:CBG49_11880 or capn:CBG49_09410 | -
L-Cysteine Hydrogen-Sulfide-Lyase (Deaminating; Pyruvate-Forming) | H2O + L-Cysteine → NH3 + Pyruvate + H+ + H2S | cytosol | 4.1.99.1, 4.4.1.1, 4.4.1.28 | capn:CBG49_00030 or capn:CBG49_11490 | -
L-Cystine L-Cysteine-Lyase (Deaminating) | L-Cystine + H2O ⇌ Thiocysteine + NH3 + Pyruvate | cytosol | 4.4.1.1, 4.4.1.8 | capn:CBG49_00030 or capn:CBG49_11490 | -
Cysteine Synthase | H2S + O-Acetyl-L-serine → Acetate + L-Cysteine | cytosol | 2.5.1.47, 2.5.1.65 | pfla:Pflav_073950 or capn:CBG49_10945 | -
(R)-2-hydroxyacid:NAD+ oxidoreductase | (2R)-3-Sulfolactate + NAD ⇌ 3-Sulfopyruvate + NADH + H+ | cytosol | 1.1.1.272, 1.1.1.337 | capn:CBG49_07775 | -
Serine Acetyltransferase | Acetyl-CoA + L-Serine ⇌ O-Acetyl-L-serine + CoA | cytosol | 2.3.1.30 | mar:MAE_45840 or capn:CBG49_10955 | -
L-Serine hydro-lyase (deaminating) | L-Serine ⇌ Dehydroalanine + H2O | cytosol | 4.3.1.17 | capn:CBG49_13060 | -
Homoserine O-Succinyltransferase | Succinyl-CoA + L-Homoserine → O-Succinyl-L-homoserine + CoA | cytosol | 2.3.1.46 | capn:CBG49_14345 or meye:TL18_05865 | -
Acetyl-CoA:L-homoserine O-acetyltransferase | Acetyl-CoA + L-Homoserine → O-Acetyl-L-homoserine + CoA | cytosol | 2.3.1.31 | capn:CBG49_14345 or meye:TL18_05865 | -
Beta-cystathionase | H2O + (2R)-2-azaniumyl-4-{[(2R)-2-azaniumyl-2-carboxylatoethyl]sulfanyl}butanoate → NH3 + Pyruvate + Homocysteine | cytosol | 4.4.1.8 | capn:CBG49_11490 | -

Genes: capn:CBG49_12965, dsw:QR90_05065, echg:FY206_05140, mani:DP067_03585, capn:CBG49_11220, mar:MAE_45840, capn:CBG49_10955, capn:CBG49_07775, pfla:Pflav_073950, capn:CBG49_10945, capn:CBG49_13060, capn:CBG49_00030, capn:CBG49_11490, daa:AKL17_2636, cspu:CGC55_09025, capn:CBG49_11880, capn:CBG49_09410, capn:CBG49_14345, meye:TL18_05865, capn:CBG49_07045, mdv:C5Q96_00430